Protein homeostasis > ubiquitin-proteasome system > 26S proteasome > 20S core particle > alpha-type components > component alpha type-5
Sorghum bicolor, MapMan bin assignment (PLAZA 5.0)

Identifier: 19.2.5.1.1.5
Parent bin: Protein homeostasis > ubiquitin-proteasome system > 26S proteasome > 20S core particle > alpha-type components

Genes assigned to this bin (2):
- LOC8068293 (proteasome subunit alpha type-5)
- LOC8080549 (proteasome subunit alpha type-5)
